A KEGG organism pathway
Organism: Sebaldella termitidis (Prokaryotes > Bacteria > Fusobacteriota > Sebaldella)
Projected from a reference pathway through KEGG orthologs, so not all of it need apply to this organism.

Reactions:
Nicotinate D-ribonucleotide <=> Deamino-NAD+. ATP + Nicotinate D-ribonucleotide <=> Diphosphate + Deamino-NAD+ (R03005, EC 2.7.7.1, 2.7.7.18). Catalysed by nicotinate-nucleotide adenylyltransferase: Sterm_2030; HTH-type transcriptional regulator, transcriptional repressor of NAD biosynthesis genes: Sterm_3133.
Deamino-NAD+ => NAD+. ATP + Deamino-NAD+ + Ammonia <=> AMP + Diphosphate + NAD+ (R00189, EC 6.3.1.5). Catalysed by NAD+ synthase: Sterm_0247.
Nicotinate D-ribonucleotide <=> Nicotinate. Nicotinate D-ribonucleotide + Diphosphate + ADP + Orthophosphate <=> Nicotinate + 5-Phospho-alpha-D-ribose 1-diphosphate + ATP + H2O + H+ (R01724, EC 6.3.4.21). Catalysed by nicotinate phosphoribosyltransferase: Sterm_1116.
Nicotinate D-ribonucleotide => Nicotinate D-ribonucleoside. Nicotinate D-ribonucleotide + H2O <=> Nicotinate D-ribonucleoside + Orthophosphate (R03346, EC 3.1.3.5). Catalysed by 5'/3'-nucleotidase: Sterm_2692; 5'-nucleotidase / UDP-sugar diphosphatase: Sterm_0320, Sterm_0349.
Nicotinate D-ribonucleoside <=> Nicotinate. Nicotinate D-ribonucleoside + Orthophosphate <=> Nicotinate + alpha-D-Ribose 1-phosphate + H+ (R02295, EC 2.4.2.1). Catalysed by purine-nucleoside phosphorylase: Sterm_1783; purine-nucleoside phosphorylase: Sterm_1793.
Nicotinamide => Nicotinate. Nicotinamide + H2O <=> Nicotinate + Ammonia (R01268, EC 3.5.1.19). Catalysed by nicotinamidase/pyrazinamidase: Sterm_2621.
Nicotinamide D-ribonucleotide <=> NAD+. ATP + Nicotinamide D-ribonucleotide <=> Diphosphate + NAD+ (R00137, EC 2.7.7.1, 2.7.7.18). Catalysed by nicotinate-nucleotide adenylyltransferase: Sterm_2030; HTH-type transcriptional regulator, transcriptional repressor of NAD biosynthesis genes: Sterm_3133.
NAD+ => NADP+. ATP + NAD+ <=> ADP + NADP+ (R00104, EC 2.7.1.23). Catalysed by NAD+ kinase: Sterm_2707.
NAD+ => Nicotinamide. NAD+ + Histone N6-acetyl-L-lysine + H2O <=> Nicotinamide + Histone-L-lysine + O-Acetyl-ADP-ribose + H+ (R10633, EC 2.3.1.286). Catalysed by NAD-dependent protein deacetylase/lipoamidase: Sterm_2158.
NAD+ => Nicotinamide. NAD+ + Protein N6-acetyl-L-lysine + H2O <=> Nicotinamide + Protein lysine + O-Acetyl-ADP-ribose + H+ (R10634, EC 2.3.1.286). Catalysed by NAD-dependent protein deacetylase/lipoamidase: Sterm_2158.
Nicotinamide D-ribonucleotide => Nicotinamide-beta-riboside. Nicotinamide D-ribonucleotide + H2O <=> Nicotinamide-beta-riboside + Orthophosphate (R02323, EC 3.1.3.5). Catalysed by 5'/3'-nucleotidase: Sterm_2692; 5'-nucleotidase / UDP-sugar diphosphatase: Sterm_0320, Sterm_0349.
Nicotinamide-beta-riboside <=> Nicotinamide. Nicotinamide-beta-riboside + Orthophosphate <=> Nicotinamide + alpha-D-Ribose 1-phosphate (R02294, EC 2.4.2.1). Catalysed by purine-nucleoside phosphorylase: Sterm_1783; purine-nucleoside phosphorylase: Sterm_1793.
Nicotinamide-beta-riboside => Nicotinamide D-ribonucleotide. ATP + Nicotinamide-beta-riboside <=> ADP + Nicotinamide D-ribonucleotide (R02324, EC 2.7.1.22). Catalysed by HTH-type transcriptional regulator, transcriptional repressor of NAD biosynthesis genes: Sterm_3133.

Name of this pathway: Nicotinate and nicotinamide metabolism - Sebaldella termitidis
KEGG pathway str00760
Class: Metabolism > Metabolism of cofactors and vitamins
